Organism: Streptomyces chattanoogensis. Proteins placed by automatic annotation (unreviewed entries).

Member. Genes: ADL29_08800 (A0A0N0Y0R4)
  1,2-di-(9Z-octadecenoyl)-sn-glycero-3-cytidine-5'-diphosphate + 1D-myo-inositol 3-phosphate = 1,2-di-(9Z-octadecenoyl)-sn-glycero-3-phospho-(1D-myo-inositol-3-phosphate) + CMP + H(+) [RHEA:61216]
  a CDP-1,2-diacyl-sn-glycerol + 1D-myo-inositol 3-phosphate = a 1,2-diacyl-sn-glycero-3-phospho-(1D-myo-inositol-3-phosphate) + CMP + H(+) [RHEA:60504]

Pathway: phosphatidylinositol phosphate biosynthesis (phospholipid metabolism) in Streptomyces chattanoogensis.
